67827.25 (emmamglass/ProbioticsAndWomensHealth): Valine, leucine and isoleucine biosynthesis
Organism: Citrobacter werkmanii
17 reactions and 20 genes.
The model file names no subsystems; reactions are grouped by the subsystem or pathway that their identifiers have in BiGG, VMH, KEGG or MetaCyc, so a group may be only a fragment of its pathway.
Gene identifiers with a prefix, such as cie:AN232_26105, appear to be sequence matches in KEGG and can belong to other species.

1. (2R,3S)-3-isopropylmalate:NAD+ oxidoreductase, EC 1.1.1.85
   NAD + 3-Isopropylmalate ⇌ NADH + 2-isopropyl-3-oxosuccinate + H+  (cytosol)
   Genes: cie:AN232_26105

2. Valine--Pyruvate Aminotransferase, EC 2.6.1.66
   L-Valine + Pyruvate ⇌ 3-Methyl-2-oxobutanoate + L-Alanine  (cytosol)
   Genes: cfd:CFNIH1_05475 or cfd:CFNIH1_22995 or lhk:LHK_02491

3. 2-Isopropylmalate Synthase, EC 2.3.3.13, 4.1.3.12
   H2O + Acetyl-CoA + 3-Methyl-2-oxobutanoate → 2-Isopropylmalate + CoA + H+  (cytosol)
   Genes: cfd:CFNIH1_10085 or bhu:bhn_I2110 or bpb:bpr_I2255 or rim:ROI_02210

4. Isopropylmalate Isomerase, EC 4.2.1.33
   2-Isopropylmalate ⇌ 2-Isopropylmaleate + H2O  (cytosol)
   Genes: cfd:CFNIH1_10075 or cie:AN232_26115

5. Isopropylmalate Isomerase, EC 4.2.1.33
   3-Isopropylmalate ⇌ H2O + 2-Isopropylmaleate  (cytosol)
   Genes: cfd:CFNIH1_10075 or cie:AN232_26115

6. (S)-2-acetolactate pyruvate-lyase (carboxylating), EC 2.2.1.6, 4.1.3.18
   2 Pyruvate + H+ → CO2 + (2S)-2-hydroxy-2-methyl-3-oxobutanoate  (cytosol)
   Genes: cfd:CFNIH1_10095 or cfd:CFNIH1_10100 or cie:AN232_04580 or msa:Mycsm_04004 or rub:GBA63_11955 or cfd:CFNIH1_04010 or cfd:CFNIH1_04015 or cfd:CFNIH1_06490

7. (R)-2,3-Dihydroxy-3-methylbutanoate:NADP+ oxidoreductase (isomerizing), EC 1.1.1.86
   NADPH + H+ + (2S)-2-hydroxy-2-methyl-3-oxobutanoate ⇌ (2R)-2,3-dihydroxy-3-methylbutanoate + NADP  (cytosol)
   Genes: cie:AN232_04140

8. (R)-2,3-Dihydroxy-3-methylbutanoate hydro-lyase, EC 4.2.1.9
   (2R)-2,3-dihydroxy-3-methylbutanoate → H2O + 3-Methyl-2-oxobutanoate  (cytosol)
   Genes: cfd:CFNIH1_04000

9. (S)-2-Acetolactate methylmutase, EC 1.1.1.86, 5.4.99.3
   (2S)-2-hydroxy-2-methyl-3-oxobutanoate ⇌ 2-Oxo-3-hydroxyisovalerate  (cytosol)
   Genes: cie:AN232_04140

10. (R)-2,3-Dihydroxy-3-methylbutanoate:NADP+ oxidoreductase, EC 1.1.1.86
   NADP + 2,3-Dihydroxy-isovalerate ⇌ NADPH + H+ + 2-Oxo-3-hydroxyisovalerate  (cytosol)
   Genes: cie:AN232_04140

11. (R)-2-Methylmalate Hydro-Lyase, EC 4.2.1.35
   D-Citramalate ⇌ H2O + Citraconate  (cytosol)
   Genes: cfd:CFNIH1_10075 or cie:AN232_26115

12. 2-methylmaleate hydratase
   Citraconate + H2O ⇌ D-erythro-3-Methylmalate  (cytosol)
   Genes: cfd:CFNIH1_10075 or cie:AN232_26115

13. (2R,3S)-3-methylmalate:NAD+ oxidoreductase, EC 1.1.1.85
   D-erythro-3-Methylmalate + NAD → 2-Oxobutyrate + NADH + CO2  (cytosol)
   Genes: cie:AN232_26105

14. Acetolactate Synthase, EC 2.2.1.6
   Pyruvate + H+ + 2-Oxobutyrate ⇌ CO2 + 2-Aceto-2-hydroxybutanoate  (cytosol)
   Genes: cfd:CFNIH1_10095 or cfd:CFNIH1_10100 or cie:AN232_04580 or msa:Mycsm_04004 or rub:GBA63_11955 or cfd:CFNIH1_04010 or cfd:CFNIH1_04015 or cfd:CFNIH1_06490

15. (S)-2-Aceto-2-hydroxybutanoate:NADP+ oxidoreductase (isomerizing), EC 1.1.1.86, 5.4.99.3
   2-Aceto-2-hydroxybutanoate ⇌ (R)-3-Hydroxy-3-methyl-2-oxopentanoate  (cytosol)
   Genes: cie:AN232_04140

16. (R)-2,3-Dihydroxy-3-methylpentanoate:NADP+ oxidoreductase, EC 1.1.1.86
   2,3-Dihydroxy-3-methylvalerate + NADP ⇌ NADPH + H+ + (R)-3-Hydroxy-3-methyl-2-oxopentanoate  (cytosol)
   Genes: cie:AN232_04140

17. Dihydroxy-Acid Dehydratase, EC 4.2.1.9
   2,3-Dihydroxy-3-methylvalerate → H2O + 3MOP  (cytosol)
   Genes: cfd:CFNIH1_04000